A KEGG organism pathway
Organism: Physeter macrocephalus (sperm whale) (Eukaryotes > Animals > Mammals > Artiodactyla)
Genes are placed on KEGG's reference pathway by orthology. The organism may not use every step.

Interactions and regulation (reference wiring, genes placed by orthology):
ATP inhibits ABCC8.
Calcium cation activates CAMK2B group (CAMK2B, CAMK2D, CAMK2G, CAMK2A).
GCG activates GLP1R.
GLP1R activates GNAS/102987258 [GNAS]/102988341 [GNAS].
GNAS/102987258 [GNAS]/102988341 [GNAS] activates ADCY1 group (ADCY1, ADCY2, ADCY3, ADCY4, ADCY5, ADCY6, ADCY7, ADCY8, ADCY9).
ADCY1 group activates 3',5'-Cyclic AMP.
3',5'-Cyclic AMP activates PRKACB/PRKACA and RAPGEF4.
PRKACB/PRKACA activates CREB1 group (CREB1, ATF2, ATF4, CREB3L2, CREB3L4, CREB3L1, CREB3L3, CREB3, CREB5, ATF6B, 102986837 [ATF2]), CACNA1C group (CACNA1C, CACNA1D, CACNA1F, CACNA1S), PDX1 and ITPR3.
PRKACB/PRKACA inhibits ABCC8.
PDX1 induces expression of INS.
CREB1 group induces expression of INS.
RAPGEF4 activates the complex of RIMS2 + PCLO and RYR2.
RAPGEF4 inhibits ABCC8.
The complex of RIMS2 + PCLO activates RAB3A.
GIP activates GPR119.
GPR119 activates GNAS/102987258 [GNAS]/102988341 [GNAS].
ADCYAP1 activates ADCYAP1R1.
ADCYAP1R1 activates GNAS/102987258 [GNAS]/102988341 [GNAS] and GNA11/102979158 [GNAQ].
GNA11/102979158 [GNAQ] activates PLCB3 group (PLCB3, PLCB1, PLCB2, PLCB4).
PLCB3 group activates D-myo-Inositol 1,4,5-trisphosphate and Diacylglycerol.
D-myo-Inositol 1,4,5-trisphosphate activates ITPR3.
Diacylglycerol activates PRKCA/PRKCB/PRKCG.
CCK activates CCKAR.
CCKAR activates GNA11/102979158 [GNAQ].
Acetylcholine activates CHRM3.
CHRM3 activates GNA11/102979158 [GNAQ].
Fatty acid activates FFAR1.
FFAR1 activates GNA11/102979158 [GNAQ].

Genes:
FXYD2 (102974454): sodium/potassium-transporting ATPase subunit gamma [K01538]
102981487: sodium/potassium-transporting ATPase subunit alpha-2 isoform X2 [K01539; EC 7.2.2.13]
102982135: LOW QUALITY PROTEIN: sodium/potassium-transporting ATPase subunit alpha-4 [K01539; EC 7.2.2.13]
ATP1A1 (102983659): sodium/potassium-transporting ATPase subunit alpha-1 isoform X1 [K01539; EC 7.2.2.13]
ATP1A3 (102985775): sodium/potassium-transporting ATPase subunit alpha-3 [K01539; EC 7.2.2.13]
ATP1B3 (102981290): sodium/potassium-transporting ATPase subunit beta-3 [K01540]
ATP1B2 (102985944): sodium/potassium-transporting ATPase subunit beta-2 [K01540]
ATP1B1 (102988537): sodium/potassium-transporting ATPase subunit beta-1 isoform X1 [K01540]
ATP1B4 (102988723): protein ATP1B4 isoform X1 [K01540]
PRKCA (102974888): protein kinase C alpha type [K02677; EC 2.7.11.13]
CHRM3 (102989459): muscarinic acetylcholine receptor M3 [K04131]
CCKAR (102983983): cholecystokinin receptor type A [K04194]
FFAR1 (102992554): free fatty acid receptor 1 [K04325]
PRKACB (102981091): cAMP-dependent protein kinase catalytic subunit beta isoform X1 [K04345; EC 2.7.11.11]
PRKACA (102995361): cAMP-dependent protein kinase catalytic subunit alpha isoform X1 [K04345; EC 2.7.11.11]
RAPGEF4 (102985646): rap guanine nucleotide exchange factor 4 isoform X2 [K04351]
ATF4 (102984157): cyclic AMP-dependent transcription factor ATF-4 [K04374]
ATF2 (102974369): LOW QUALITY PROTEIN: cyclic AMP-dependent transcription factor ATF-2 [K04450]
102986837: LOW QUALITY PROTEIN: cyclic AMP-dependent transcription factor ATF-2-like [K04450]
CAMK2B (102980540): calcium/calmodulin-dependent protein kinase type II subunit beta isoform X1 [K04515; EC 2.7.11.17]
CAMK2D (102988954): calcium/calmodulin-dependent protein kinase type II subunit delta isoform X25 [K04515; EC 2.7.11.17]
CAMK2G (102994812): calcium/calmodulin-dependent protein kinase type II subunit gamma isoform X2 [K04515; EC 2.7.11.17]
CAMK2A (102995187): calcium/calmodulin-dependent protein kinase type II subunit alpha [K04515; EC 2.7.11.17]
INS (112062628): insulin [K04526]
STX1A (102978415): syntaxin-1A isoform X1 [K04560]
GLP1R (102992868): glucagon-like peptide 1 receptor [K04581]
ADCYAP1R1 (102982228): pituitary adenylate cyclase-activating polypeptide type I receptor [K04587]
102987258: guanine nucleotide-binding protein G(s) subunit alpha [K04632]
102988341: guanine nucleotide-binding protein G(s) subunit alpha [K04632]
GNAS (102993267): guanine nucleotide-binding protein G(s) subunit alpha isoform X2 [K04632]
102979158: guanine nucleotide-binding protein G(q) subunit alpha [K04634]
GNA11 (102995887): guanine nucleotide-binding protein subunit alpha-11 [K04635]
CACNA1C (102989784): voltage-dependent L-type calcium channel subunit alpha-1C isoform X1 [K04850]
CACNA1D (102976068): voltage-dependent L-type calcium channel subunit alpha-1D isoform X1 [K04851]
CACNA1F (102992313): voltage-dependent L-type calcium channel subunit alpha-1F isoform X1 [K04853]
CACNA1S (102987099): voltage-dependent L-type calcium channel subunit alpha-1S isoform X10 [K04857]
KCNMA1 (102986016): potassium large conductance calcium-activated channel subfamily M alpha member 1 [K04936]
KCNMB1 (102990251): potassium large conductance calcium-activated channel subfamily M beta member 1 [K04937]
KCNMB2 (102987282): potassium large conductance calcium-activated channel subfamily M beta member 2 [K04938]
KCNMB3 (102987234): potassium large conductance calcium-activated channel subfamily M beta member 3 [K04939]
KCNMB4 (102986340): potassium large conductance calcium-activated channel subfamily M beta member 4 [K04941]
102991321: potassium intermediate/small conductance calcium-activated channel subfamily N member 1 [K04942]
KCNN2 (102974029): small conductance calcium-activated potassium channel protein 2 isoform X1 [K04943]
KCNN3 (102980682): potassium intermediate/small conductance calcium-activated channel subfamily N member 3 [K04944]
KCNN4 (102974394): intermediate conductance calcium-activated potassium channel protein 4 [K04945]
ITPR3 (102992034): inositol 1,4,5-trisphosphate receptor type 3 isoform X1 [K04960]
RYR2 (102974889): ryanodine receptor 2 [K04962]
KCNJ11 (102975891): potassium inwardly-rectifying channel subfamily J member 11 [K05004]
ABCC8 (102975396): ATP-binding cassette sub-family C member 8 isoform X1 [K05032]
CCK (102975556): cholecystokinin [K05226]
GIP (102980915): gastric inhibitory polypeptide [K05258]
GCG (102995251): glucagon [K05259]
ADCYAP1 (102987774): pituitary adenylate cyclase-activating polypeptide [K05262]
KCNU1 (102987851): potassium large conductance calcium-activated channel subfamily M alpha member 3 [K05274]
PLCB3 (102974165): 1-phosphatidylinositol 4,5-bisphosphate phosphodiesterase beta-3 [K05858; EC 3.1.4.11]
PLCB1 (102983015): 1-phosphatidylinositol 4,5-bisphosphate phosphodiesterase beta-1 isoform X1 [K05858; EC 3.1.4.11]
PLCB2 (102985636): 1-phosphatidylinositol 4,5-bisphosphate phosphodiesterase beta-2 [K05858; EC 3.1.4.11]
PLCB4 (102995357): 1-phosphatidylinositol 4,5-bisphosphate phosphodiesterase beta-4 isoform X2 [K05858; EC 3.1.4.11]
CREB1 (102989082): cyclic AMP-responsive element-binding protein 1 isoform X1 [K05870]
SLC2A1 (102979224): solute carrier family 2, facilitated glucose transporter member 1 [K07299]
SLC2A2 (102984344): solute carrier family 2, facilitated glucose transporter member 2 isoform X1 [K07593]
PDX1 (102989985): pancreas\/duodenum homeobox protein 1 [K07594]
RAB3A (102991871): ras-related protein Rab-3A [K07882]
ADCY1 (102981199): adenylate cyclase type 1 [K08041; EC 4.6.1.1]
ADCY2 (102991224): adenylate cyclase type 2 [K08042; EC 4.6.1.1]
ADCY3 (102989136): adenylate cyclase type 3 isoform X3 [K08043; EC 4.6.1.1]
ADCY4 (102985820): adenylate cyclase type 4 isoform X1 [K08044; EC 4.6.1.1]
ADCY5 (102983319): adenylate cyclase type 5 [K08045; EC 4.6.1.1]
ADCY6 (102986152): adenylate cyclase type 6 isoform X1 [K08046; EC 4.6.1.1]
ADCY7 (102985075): adenylate cyclase type 7 isoform X4 [K08047; EC 4.6.1.1]
ADCY8 (102975211): adenylate cyclase type 8 [K08048; EC 4.6.1.1]
ADCY9 (102995803): adenylate cyclase type 9 [K08049; EC 4.6.1.1]
GPR119 (102988451): glucose-dependent insulinotropic receptor [K08424]
CREB5 (102985635): cyclic AMP-responsive element-binding protein 5 isoform X3 [K09047]
CREB3L2 (102975387): cyclic AMP-responsive element-binding protein 3-like protein 2 isoform X1 [K09048]
CREB3L4 (102986078): cyclic AMP-responsive element-binding protein 3-like protein 4 isoform X3 [K09048]
CREB3L1 (102987194): cyclic AMP-responsive element-binding protein 3-like protein 1 [K09048]
CREB3L3 (102994621): cyclic AMP-responsive element-binding protein 3-like protein 3 isoform X2 [K09048]
CREB3 (129391322): cyclic AMP-responsive element-binding protein 3 [K09048]
ATF6B (102978131): LOW QUALITY PROTEIN: cyclic AMP-dependent transcription factor ATF-6 beta [K09049]
GCK (102974757): LOW QUALITY PROTEIN: hexokinase-4 [K12407; EC 2.7.1.2]
VAMP2 (102977242): vesicle-associated membrane protein 2 [K13504]
RIMS2 (102996633): regulating synaptic membrane exocytosis protein 2 isoform X30 [K15297]
PCLO (102991772): protein piccolo [K16882]
SNAP25 (102975015): synaptosomal-associated protein 25 isoform X2 [K18211]
PRKCB (102974383): protein kinase C beta type [K19662; EC 2.7.11.13]
PRKCG (102983841): protein kinase C gamma type [K19663; EC 2.7.11.13]

The pathway described above: Insulin secretion - Physeter macrocephalus (sperm whale)
KEGG pathway pcad04911
Class: Organismal Systems > Endocrine system

Pancreatic beta cells are specialised endocrine cells that continuously sense the levels of blood sugar and other fuels and, in response, secrete insulin to maintain normal fuel homeostasis. Glucose-induced insulin secretion and its potentiation constitute the principal mechanism of insulin release. Glucose is transported by the glucose transporter (GLUT) into the pancreatic beta-cell. Metabolism of glucose generates ATP, which inhibits ATP-sensitive K+ channels and causes voltage-dependent Ca2+ influx. Elevation of [Ca2+]i triggers exocytotic release of insulin granules. Insulin secretion is further regulated by several hormones and neurotransmitters. Peptide hormones, such as glucagon-like peptide 1 (GLP-1), increase cAMP levels and thereby potentiate insulin secretion via the combined action of PKA and Epac2. Achetylcholine (ACh), a major parasympathetic neurotransmitter, binds to Gq-coupled receptors and activates phospholipase C- (PLC-), and the stimulatory effects involve activation of protein kinase C (PKC), which stimulates exocytosis. In addition, ACh mobilizes intracellular Ca2+ by activation of IP3 receptors.
